Cofactor and Prosthetic Group Biosynthesis in Sphingomonas mucosissima DSM 17494
Subsystem of EMBL GEMs Sphingomonas mucosissima DSM 17494, a genome-scale metabolic model of Sphingomonas mucosissima DSM 17494. It holds 136 reactions and 96 genes.
The model file names no subsystems; reactions are grouped by the subsystem or pathway that their identifiers have in BiGG, VMH, KEGG or MetaCyc, so a group may be only a fragment of its pathway.

1. 4-amino-4-deoxychorismate synthase (ADCS), EC 2.6.1.85
   Chorismate + L-Glutamine → 4-amino-4-deoxychorismate + L-Glutamate  (cytosol)
   Genes: WP_088333057.1

2. 4-aminobenzoate synthase (ADCL), EC 4.1.3.38
   4-amino-4-deoxychorismate → 4-Aminobenzoate + H+ + Pyruvate  (cytosol)
   Genes: WP_088333057.1 or WP_088333175.1

3. 1-deoxy-D-xylulose 5-phosphate synthase (DXPS), EC 2.2.1.7
   Glyceraldehyde 3-phosphate + H+ + Pyruvate → CO2 + 1-deoxy-D-xylulose 5-phosphate  (cytosol)
   Genes: WP_088334451.1

4. 1-deoxy-D-xylulose reductoisomerase (DXPRIi), EC 1.1.1.267
   1-deoxy-D-xylulose 5-phosphate + H+ + Nicotinamide adenine dinucleotide phosphate - reduced → 2-C-methyl-D-erythritol 4-phosphate + Nicotinamide adenine dinucleotide phosphate  (cytosol)
   Genes: WP_088332491.1

5. 2-C-methyl-D-erythritol 4-phosphate cytidylyltransferase (MEPCT), EC 2.7.7.60
   2-C-methyl-D-erythritol 4-phosphate + CTP + H+ → 4-(cytidine 5'-diphospho)-2-C-methyl-D-erythritol + Diphosphate  (cytosol)
   Genes: WP_088332534.1

6. 4-(cytidine 5'-diphospho)-2-C-methyl-D-erythritol kinase (CDPMEK), EC 2.7.1.148
   4-(cytidine 5'-diphospho)-2-C-methyl-D-erythritol + ATP → 2-phospho-4-(cytidine 5'-diphospho)-2-C-methyl-D-erythritol + ADP + H+  (cytosol)
   Genes: WP_088333093.1

7. 2-C-methyl-D-erythritol 2,4-cyclodiphosphate synthase (MECDPS), EC 4.6.1.12
   2-phospho-4-(cytidine 5'-diphospho)-2-C-methyl-D-erythritol → 2-C-methyl-D-erythritol 2,4-cyclodiphosphate + CMP  (cytosol)
   Genes: WP_088332534.1

8. 2C-methyl-D-erythritol 2,4 cyclodiphosphate dehydratase (MECDPDH2)
   2-C-methyl-D-erythritol 2,4-cyclodiphosphate + Nicotinamide adenine dinucleotide - reduced → 1-hydroxy-2-methyl-2-(E)-butenyl 4-diphosphate + H2O + Nicotinamide adenine dinucleotide  (cytosol)
   Genes: WP_088333406.1

9. 1-hydroxy-2-methyl-2-(E)-butenyl 4-diphosphate reductase (dmpp) (DMPPS), EC 1.17.1.2
   H+ + 1-hydroxy-2-methyl-2-(E)-butenyl 4-diphosphate + Nicotinamide adenine dinucleotide - reduced → Dimethylallyl diphosphate + H2O + Nicotinamide adenine dinucleotide  (cytosol)
   Genes: WP_088332054.1 or WP_088335042.1

10. Dimethylallyltranstransferase (DMATT), EC 2.5.1.1
   Dimethylallyl diphosphate + Isopentenyl diphosphate → Geranyl diphosphate + Diphosphate  (cytosol)
   Genes: WP_088334265.1 or WP_088334618.1

11. Geranyltranstransferase (GRTT), EC 2.5.1.10
   Geranyl diphosphate + Isopentenyl diphosphate → Farnesyl diphosphate + Diphosphate  (cytosol)
   Genes: WP_088334265.1 or WP_088334426.1 or WP_088334618.1

12. Heme O synthase (HEMEOS), EC 2.5.1.-
   Farnesyl diphosphate + H2O + Protoheme → Heme O + Diphosphate  (cytosol)
   Genes: WP_088333466.1

13. Octaprenyl pyrophosphate synthase (OCTDPS), EC 2.5.1.90
   Farnesyl diphosphate + 5 Isopentenyl diphosphate → All-trans-Octaprenyl diphosphate + 5 Diphosphate  (cytosol)
   Genes: WP_088334618.1

14. 1,4-dihydroxy-2-naphthoate octaprenyltransferase (DHNAOT)
   1,4-Dihydroxy-2-naphthoate + All-trans-Octaprenyl diphosphate → 2-Demethylmenaquinone 8 + CO2 + H+ + Diphosphate  (cytosol)

15. S-adenosylmethione:2-demethylmenaquinone methyltransferase (AMMQT8_2)
   2-Demethylmenaquinone 8 + S-Adenosyl-L-methionine → S-Adenosyl-L-homocysteine + H+ + Menaquinone 8  (cytosol)
   Genes: WP_088332092.1

16. L-aspartate oxidase (ASPO4)
   L-Aspartate + Menaquinone 8 → H+ + Iminoaspartate + Menaquinol 8  (cytosol)
   Genes: WP_088334184.1

17. Quinolinate synthase (QULNS), EC 2.5.1.72
   Dihydroxyacetone phosphate + Iminoaspartate → 2 H2O + Phosphate + Quinolinate  (cytosol)
   Genes: WP_088335421.1

18. Nicotinate-nucleotide diphosphorylase (carboxylating) (NNDPR), EC 2.4.2.19
   2 H+ + 5-Phospho-alpha-D-ribose 1-diphosphate + Quinolinate → CO2 + Nicotinate D-ribonucleotide + Diphosphate  (cytosol)
   Genes: WP_088334943.1

19. Undecaprenyl diphosphate synthase (UDCPDPS), EC 2.5.1, 2.5.1.31, 2.5.1.
   Farnesyl diphosphate + 8 Isopentenyl diphosphate → 8 Diphosphate + Undecaprenyl diphosphate  (cytosol)
   Genes: WP_088333181.1

20. 1-hydroxy-2-methyl-2-(E)-butenyl 4-diphosphate reductase (ipdp) (IPDPS), EC 1.17.1.2
   H+ + 1-hydroxy-2-methyl-2-(E)-butenyl 4-diphosphate + Nicotinamide adenine dinucleotide - reduced → H2O + Isopentenyl diphosphate + Nicotinamide adenine dinucleotide  (cytosol)
   Genes: WP_088332054.1 or WP_088335042.1

21. Pyridoxine 5'-phosphate synthase (PDX5PS)
   1-deoxy-D-xylulose 5-phosphate + Nicotinamide adenine dinucleotide + O-Phospho-4-hydroxy-L-threonine → CO2 + H+ + 2 H2O + Nicotinamide adenine dinucleotide - reduced + Pyridoxine 5'-phosphate + Phosphate  (cytosol)

22. Pyridoxine 5'-phosphate oxidase (PDX5POi), EC 1.4.3.5
   O2 + Pyridoxine 5'-phosphate → Hydrogen peroxide + Pyridoxal 5'-phosphate  (cytosol)
   Genes: WP_088330750.1

23. D-alanine transaminase (ALATA_D2)
   D-Alanine + Pyridoxal 5'-phosphate → Pyridoxamine 5'-phosphate + Pyruvate  (cytosol)
   Genes: WP_088333892.1

24. Hypothetical enyme (HYPOE), EC 3.1.3.74
   H2O + Pyridoxamine 5'-phosphate → Phosphate + Pyridoxamine  (cytosol)

25. Pyridoxamine 5'-phosphate oxidase (PYAM5PO), EC 1.4.3.5
   H2O + O2 + Pyridoxamine 5'-phosphate → Hydrogen peroxide + Ammonium + Pyridoxal 5'-phosphate  (cytosol)
   Genes: WP_088330750.1

26. Alanine transaminase (ALATA_L2)
   L-Alanine + Pyridoxal 5'-phosphate → Pyridoxamine 5'-phosphate + Pyruvate  (cytosol)
   Genes: WP_088333892.1

27. Pyridoxal 5-phosphate phosphatase (PYDXPP), EC 3.1.3.74
   H2O + Pyridoxal 5'-phosphate → Phosphate + Pyridoxal  (cytosol)
   Genes: WP_088331425.1

28. Pyridoxal kinase (PYDXK), EC 2.7.1.35
   ATP + Pyridoxal → ADP + H+ + Pyridoxal 5'-phosphate  (cytosol)

29. Pyridoxine 5-phosphate phosphatase (PDXPP), EC 3.1.3.74
   H2O + Pyridoxine 5'-phosphate → Phosphate + Pyridoxine  (cytosol)
   Genes: WP_088331425.1

30. Pyridoxine kinase (PYDXNK), EC 2.7.1.35
   ATP + Pyridoxine → ADP + H+ + Pyridoxine 5'-phosphate  (cytosol)

31. Thiazole phosphate synthesis (THZPSN)
   ATP + L-Cysteine + 1-deoxy-D-xylulose 5-phosphate + L-Tyrosine → 4-Methyl-5-(2-phosphoethyl)-thiazole + L-Alanine + AMP + CO2 + H+ + H2O + Diphosphate + 4-Hydroxy-benzyl alcohol  (cytosol)
   Genes: WP_088333060.1

32. Thiamine-phosphate diphosphorylase (TMPPP), EC 2.5.1.3
   2-Methyl-4-amino-5-hydroxymethylpyrimidine diphosphate + 4-Methyl-5-(2-phosphoethyl)-thiazole + H+ → Diphosphate + Thiamin monophosphate  (cytosol)
   Genes: WP_088333815.1

33. Thiamine-phosphate kinase (TMPK), EC 2.7.4.16
   ATP + Thiamin monophosphate → ADP + Thiamine diphosphate  (cytosol)
   Genes: WP_088333060.1

34. Acidphosphatase (THMDP), EC 3.1.3.2
   2 H2O + Thiamine diphosphate → H+ + 2 Phosphate + Thiamin  (cytosol)

35. Thiazole phosphate synthesis (THZPSN3)
   ATP + Dehydroglycine + 1-deoxy-D-xylulose 5-phosphate + H+ + IscS with bound sulfur + Nicotinamide adenine dinucleotide phosphate - reduced → 4-Methyl-5-(2-phosphoethyl)-thiazole + AMP + CO2 + 2 H2O + IscS sulfur acceptor protein + Nicotinamide adenine dinucleotide phosphate + Diphosphate  (cytosol)

36. ISC Cysteine desulfuration (ICYSDS)
   L-Cysteine + IscS sulfur acceptor protein → L-Alanine + IscS with bound sulfur  (cytosol)
   Genes: WP_088332171.1

37. MoaD sulfuration (nadh, assumed) (MOADSUx)
   IscS with bound sulfur + MoaD Protein with bound AMP + Nicotinamide adenine dinucleotide - reduced → AMP + IscS sulfur acceptor protein + MoaD Protein with thiocarboxylate + Nicotinamide adenine dinucleotide  (cytosol)
   Genes: WP_088332171.1 and WP_088332612.1

38. Molybdopterin synthase (MPTS)
   Cyclic pyranopterin monophosphate + Cu2+ + 2 MoaD Protein with thiocarboxylate → 5 H+ + 2 MoaD Protein with carboxylate + Molybdopterin  (cytosol)
   Genes: WP_088332610.1 and WP_088332612.1

39. Molybdopterin synthase sulfurylase (MPTSS)
   ATP + H+ + MoaD Protein with carboxylate → MoaD Protein with bound AMP + Diphosphate  (cytosol)
   Genes: WP_088334737.1

40. Molybdopterin adenylyltransferase (MPTAT), EC 2.7.7.75
   ATP + H+ + Molybdopterin → Adenylated molybdopterin + Diphosphate  (cytosol)
   Genes: WP_088331328.1

41. Bis-molybdenum cofactor synthase (BMOCOS)
   Molybdenum cofactor + Adenylated molybdopterin → AMP + Bis-molybdenum cofactor + Cu2+  (cytosol)
   Genes: WP_088331577.1

42. Bis-molybdopterin guanine dinucleotide synthase (single GDP) (BMOGDS1)
   Bis-molybdenum cofactor + GTP + H+ → Bis-molybdopterin mono-guanine dinucleotide + Diphosphate  (cytosol)
   Genes: WP_088333357.1

43. Bis-molybdopterin guanine dinucleotide synthase (BMOGDS2)
   Bis-molybdopterin mono-guanine dinucleotide + GTP + H+ → Bis-molybdopterin guanine dinucleotide + Diphosphate  (cytosol)
   Genes: WP_088333357.1

44. Molybdenum cofactor synthase (MOCOS)
   2 H+ + Molybdate + Adenylated molybdopterin → AMP + Cu2+ + H2O + Molybdenum cofactor  (cytosol)
   Genes: WP_088331577.1

45. Dihydrofolate synthase (DHFS), EC 6.3.2.17
   ATP + Dihydropteroate + L-Glutamate → ADP + 7,8-Dihydrofolate + H+ + Phosphate  (cytosol)
   Genes: WP_088332290.1

46. Dihydrofolate reductase (DHFR), EC 1.5.1.3
   7,8-Dihydrofolate + H+ + Nicotinamide adenine dinucleotide phosphate - reduced ⇌ Nicotinamide adenine dinucleotide phosphate + 5,6,7,8-Tetrahydrofolate  (cytosol)
   Genes: WP_088332359.1 or WP_088333288.1

47. Gamma-glutamylcysteine synthetase (GLUCYS), EC 6.3.2.2
   ATP + L-Cysteine + L-Glutamate → ADP + Gamma-L-Glutamyl-L-cysteine + H+ + Phosphate  (cytosol)

48. Glutathione synthetase (GTHS), EC 6.3.2.3
   ATP + Gamma-L-Glutamyl-L-cysteine + Glycine → ADP + Reduced glutathione + H+ + Phosphate  (cytosol)
   Genes: WP_088332213.1

49. Formaldehyde glutathione ligase (spontaneous) (FALGTHLs), EC 4.4.1.22
   Formaldehyde + Reduced glutathione ⇌ Hydroxymethylglutathione  (cytosol)
   Genes: none (spontaneous)

50. Formaldehyde dehydrogenase (FALDH2), EC 1.1.1, 1.1.1.284
   Hydroxymethylglutathione + Nicotinamide adenine dinucleotide ⇌ S-Formylglutathione + H+ + Nicotinamide adenine dinucleotide - reduced  (cytosol)
   Genes: WP_088333278.1

51. S-Formylglutathione hydralase (SFGTHi), EC 3.1.2.12
   S-Formylglutathione + H2O → Formate + Reduced glutathione + H+  (cytosol)
   Genes: WP_088332353.1

52. Glutathione oxidoreductase (GTHOr), EC 1.8.1.7
   Oxidized glutathione + H+ + Nicotinamide adenine dinucleotide phosphate - reduced ⇌ 2 Reduced glutathione + Nicotinamide adenine dinucleotide phosphate  (cytosol)
   Genes: WP_088334542.1

53. Glutamyl-tRNA synthetase (GLUTRS), EC 6.1.1.24
   ATP + L-Glutamate + TRNA (Glu) → AMP + L-Glutamyl-tRNA(Glu) + Diphosphate  (cytosol)
   Genes: WP_088331073.1 or WP_088331573.1

54. Glutamyl-tRNA reductase (GLUTRR), EC 1.2.1.70
   L-Glutamyl-tRNA(Glu) + H+ + Nicotinamide adenine dinucleotide phosphate - reduced → L-Glutamate 1-semialdehyde + Nicotinamide adenine dinucleotide phosphate + TRNA (Glu)  (cytosol)

55. Glutamate-1-semialdehyde aminotransferase (G1SAT), EC 5.4.3.8
   L-Glutamate 1-semialdehyde ⇌ 5-Amino-4-oxopentanoate  (cytosol)
   Genes: WP_088334432.1

56. Porphobilinogen synthase (PPBNGS), EC 4.2.1.24
   2 5-Amino-4-oxopentanoate → H+ + 2 H2O + Porphobilinogen  (cytosol)
   Genes: WP_088333366.1

57. Hydroxymethylbilane synthase (HMBS), EC 4.3.1.8
   H2O + 4 Porphobilinogen → Hydroxymethylbilane + 4 Ammonium  (cytosol)
   Genes: WP_088330782.1

58. Uroporphyrinogen-III synthase (UPP3S), EC 4.2.1.75
   Hydroxymethylbilane → H2O + Uroporphyrinogen III  (cytosol)

59. Uroporphyrinogen methyltransferase (UPP3MT), EC 2.1.1.107
   2 S-Adenosyl-L-methionine + Uroporphyrinogen III → 2 S-Adenosyl-L-homocysteine + Dihydrosirohydrochlorin + H+  (cytosol)
   Genes: WP_088334925.1

60. Sirohydrochlorin dehydrogenase (NAD) (SHCHD2), EC 1.3.1.76
   Dihydrosirohydrochlorin + Nicotinamide adenine dinucleotide → H+ + Nicotinamide adenine dinucleotide - reduced + Sirohydrochlorin  (cytosol)
   Genes: WP_088334925.1

61. Sirohydrochlorin ferrochelatase (SHCHF), EC 4.99.1.4
   Fe2+ + Sirohydrochlorin → 3 H+ + Siroheme  (cytosol)
   Genes: WP_088334925.1

62. Uroporphyrinogen decarboxylase (uroporphyrinogen III) (UPPDC1), EC 4.1.1.37
   4 H+ + Uroporphyrinogen III → 4 CO2 + Coproporphyrinogen III  (cytosol)
   Genes: WP_088334348.1

63. Coproporphyrinogen oxidase (O2 required) (CPPPGO), EC 1.3.3.3
   Coproporphyrinogen III + 2 H+ + O2 → 2 CO2 + 2 H2O + Protoporphyrinogen IX  (cytosol)
   Genes: WP_088334805.1 or WP_088334857.1

64. Protoporphyrinogen oxidase (aerobic) (PPPGO), EC 1.3.3.4
   1.5 O2 + Protoporphyrinogen IX → 3 H2O + Protoporphyrin  (cytosol)
   Genes: WP_088334349.1 or WP_088335403.1

65. Ferrochelatase (FCLT), EC 4.99.1.1
   Fe2+ + Protoporphyrin → 2 H+ + Protoheme  (cytosol)
   Genes: WP_088334212.1

66. Oxygen Independent coproporphyrinogen-III oxidase (CPPPGO2), EC 1.3.99.22
   2 S-Adenosyl-L-methionine + Coproporphyrinogen III → 2 CO2 + 2 5'-Deoxyadenosine + 2 L-Methionine + Protoporphyrinogen IX  (cytosol)
   Genes: WP_088334469.1 or WP_088334857.1

67. 5'-deoxyadenosine nuclosidase (5DOAN)
   5'-Deoxyadenosine + H2O → 5'-deoxyribose + Adenine  (cytosol)

68. O-Phospho-4-hydroxy-L-threonine:2-oxoglutarate aminotransferase (OHPBAT), EC 2.6.1.52
   L-Glutamate + 2-Oxo-3-hydroxy-4-phosphobutanoate ⇌ 2-Oxoglutarate + O-Phospho-4-hydroxy-L-threonine  (cytosol)

69. 4-Hydroxy-L-threonine synthase (4HTHRS), EC 4.2.3.1
   H2O + O-Phospho-4-hydroxy-L-threonine → 4-Hydroxy-L-threonine + Phosphate  (cytosol)
   Genes: WP_088333471.1

70. 4-Hydroxy-L-threonine kinase (4HTHRK), EC 2.7.1
   4-Hydroxy-L-threonine + ATP → ADP + H+ + O-Phospho-4-hydroxy-L-threonine  (cytosol)

71. S-adenosylmethione:2-demthylmenaquinole methyltransferase (menaquinone 8) (AMMQLT8), EC 2.1.1.163
   2-Demethylmenaquinol 8 + S-Adenosyl-L-methionine → S-Adenosyl-L-homocysteine + H+ + Menaquinol 8  (cytosol)
   Genes: WP_088332092.1

72. 4-amino-2-methyl-5-phosphomethylpyrimidine synthetase (AMPMS)
   5-amino-1-(5-phospho-D-ribosyl)imidazole + H2O → 4-Amino-2-methyl-5-phosphomethylpyrimidine + 2 Formate + 4 H+  (cytosol)
   Genes: WP_088333756.1

73. Phosphomethylpyrimidine kinase (PMPK), EC 2.7.4.7
   4-Amino-2-methyl-5-phosphomethylpyrimidine + ATP → 2-Methyl-4-amino-5-hydroxymethylpyrimidine diphosphate + ADP  (cytosol)
   Genes: WP_088333815.1

74. 4-amino-2-methyl-5-phosphomethylpyrimidine synthetase (AMPMS2)
   5-amino-1-(5-phospho-D-ribosyl)imidazole + H2O + Nicotinamide adenine dinucleotide → 4-Amino-2-methyl-5-phosphomethylpyrimidine + 2 Formate + 3 H+ + Nicotinamide adenine dinucleotide - reduced  (cytosol)
   Genes: WP_088333756.1

75. L-aspartate oxidase (ASPO3)
   L-Aspartate + Ubiquinone-8 → H+ + Iminoaspartate + Ubiquinol-8  (cytosol)
   Genes: WP_088334184.1

76. L-aspartate oxidase (ASPO5), EC 1.5.99
   L-Aspartate + Fumarate → H+ + Iminoaspartate + Succinate  (cytosol)
   Genes: WP_088334184.1

77. L-aspartate oxidase (ASPO6), EC 1.4.3.16
   L-Aspartate + O2 → H+ + Hydrogen peroxide + Iminoaspartate  (cytosol)
   Genes: WP_088334184.1

78. Biotin synthase (ala-L producing) (BTS2)
   L-Cysteine + Dethiobiotin → L-Alanine + Biotin + 2 H+  (cytosol)
   Genes: WP_088334335.1

79. Biotin synthase (BTS3r), EC 2.8.1.6
   Dethiobiotin + 2 Sulfur ⇌ Biotin + Hydrogen sulfide  (cytosol)

80. Biotin synthase (BTS4), EC 2.8.1.6
   S-Adenosyl-L-methionine + Dethiobiotin + Sulfur → Biotin + 5'-Deoxyadenosine + H+ + L-Methionine  (cytosol)
   Genes: WP_088334335.1

81. Cobinamide adenyltransferase (CBIAT), EC 2.5.1.17
   ATP + Cobinamide + H+ ⇌ Adenosyl cobinamide + Inorganic triphosphate  (cytosol)
   Genes: WP_088334086.1

82. Cob(I)alamin adenosyltransferase (CBLAT), EC 2.5.1.17
   ATP + Cob(I)alamin + H+ ⇌ Adenosylcobalamin + Inorganic triphosphate  (cytosol)
   Genes: WP_088334086.1

83. Cobinamide adenyltransferase (CBIAT_DELETE)
   ATP + Cobinamide + H2O → Adenosyl cobinamide + Phosphate + Diphosphate  (cytosol)
   Genes: WP_088334086.1

84. Cob(I)alamin adenosyltransferase (CBLAT_DELETE), EC 2.5.1.17
   ATP + Cob(I)alamin + H2O → Adenosylcobalamin + Phosphate + Diphosphate  (cytosol)
   Genes: WP_088334086.1

85. Cyclic pyranopterin monophosphate synthase (CPMPS), EC 4.1.99.18
   GTP + H2O → Cyclic pyranopterin monophosphate + Diphosphate  (cytosol)

86. 3,4-Dihydroxy-2-butanone-4-phosphate synthase (DB4PS), EC 4.1.99.12
   D-Ribulose 5-phosphate → 3,4-dihydroxy-2-butanone 4-phosphate + Formate + H+  (cytosol)
   Genes: WP_088331081.1 or WP_088334352.1

87. Riboflavin synthase (RBFSa), EC 2.5.1.78
   4-(1-D-Ribitylamino)-5-aminouracil + 3,4-dihydroxy-2-butanone 4-phosphate → 6,7-Dimethyl-8-(1-D-ribityl)lumazine + 2 H2O + Phosphate  (cytosol)
   Genes: WP_088331083.1

88. Riboflavin synthase (RBFSb), EC 2.5.1.9
   2 6,7-Dimethyl-8-(1-D-ribityl)lumazine → 4-(1-D-Ribitylamino)-5-aminouracil + Riboflavin  (cytosol)
   Genes: WP_088331083.1

89. Riboflavin kinase (RBFK), EC 2.7.1.26
   ATP + Riboflavin → ADP + FMN + H+  (cytosol)
   Genes: WP_088333289.1 or WP_088335226.1

90. FMN adenylyltransferase (FMNAT), EC 2.7.7.2
   ATP + FMN + H+ → Flavin adenine dinucleotide oxidized + Diphosphate  (cytosol)
   Genes: WP_088333289.1

91. FMN reductase (FMNRx), EC 1.5.1.42
   FMN + H+ + Nicotinamide adenine dinucleotide - reduced → Reduced FMN + Nicotinamide adenine dinucleotide  (cytosol)
   Genes: WP_088333128.1

92. Erythrose 4-phosphate dehydrogenase (E4PD), EC 1.2.1.72
   D-Erythrose 4-phosphate + H2O + Nicotinamide adenine dinucleotide ⇌ 4-Phospho-D-erythronate + 2 H+ + Nicotinamide adenine dinucleotide - reduced  (cytosol)
   Genes: WP_088334646.1

93. Erythronate 4-phosphate (4per) dehydrogenase (PERD), EC 1.1.1.290
   4-Phospho-D-erythronate + Nicotinamide adenine dinucleotide ⇌ H+ + Nicotinamide adenine dinucleotide - reduced + 2-Oxo-3-hydroxy-4-phosphobutanoate  (cytosol)

94. GDP diphosphokinase (GDPDPK), EC 2.7.6.5
   ATP + GDP → AMP + H+ + Guanosine 3',5'-bis(diphosphate)  (cytosol)
   Genes: WP_088333395.1

95. Guanosine-3',5'-bis(diphosphate) 3'-diphosphatase (PPGPPDP), EC 3.1.7.2
   H2O + Guanosine 3',5'-bis(diphosphate) → GDP + Diphosphate  (cytosol)
   Genes: WP_088333395.1

96. GTP cyclohydrolase I (GTPCI), EC 3.5.4.16
   GTP + H2O → 2-Amino-4-hydroxy-6-(erythro-1,2,3-trihydroxypropyl)dihydropteridine triphosphate + Formate + H+  (cytosol)
   Genes: WP_088332357.1 or WP_088333295.1

97. Dihydroneopterin triphosphate pyrophosphatase (DNTPPA), EC 3.6.1.67
   2-Amino-4-hydroxy-6-(erythro-1,2,3-trihydroxypropyl)dihydropteridine triphosphate + H2O → Dihydroneopterin monophosphate + H+ + Diphosphate  (cytosol)
   Genes: WP_088332599.1 or WP_088333486.1 or WP_088333523.1 or WP_088333804.1

98. Dihydroneopterin monophosphate dephosphorylase (DNMPPA), EC 3.6.1.-
   Dihydroneopterin monophosphate + H2O → Dihydroneopterin + Phosphate  (cytosol)
   Genes: WP_088332599.1 or WP_088333486.1 or WP_088334012.1

99. GTP cyclohydrolase II (25drapp) (GTPCII2), EC 3.5.4.25
   GTP + 3 H2O → 2,5-Diamino-6-(ribosylamino)-4-(3H)-pyrimidinone 5'-phosphate + Formate + 2 H+ + Diphosphate  (cytosol)
   Genes: WP_088331081.1 or WP_088334352.1

100. Diaminohydroxyphosphoribosylaminopryrimidine deaminase (25drapp) (DHPPDA2), EC 3.5.4.26
   2,5-Diamino-6-(ribosylamino)-4-(3H)-pyrimidinone 5'-phosphate + H+ + H2O → 5-Amino-6-(5'-phosphoribosylamino)uracil + Ammonium  (cytosol)
   Genes: WP_088333076.1

101. 5-amino-6-(5-phosphoribosylamino)uracil reductase (APRAUR), EC 1.1.1.193
   5-Amino-6-(5'-phosphoribosylamino)uracil + H+ + Nicotinamide adenine dinucleotide phosphate - reduced → 5-Amino-6-(5'-phosphoribitylamino)uracil + Nicotinamide adenine dinucleotide phosphate  (cytosol)
   Genes: WP_088333076.1

102. Pyrimidine phosphatase (PMDPHT), EC 3.1.3.-
   5-Amino-6-(5'-phosphoribitylamino)uracil + H2O → 4-(1-D-Ribitylamino)-5-aminouracil + Phosphate  (cytosol)

103. GTP diphosphokinase (GTPDPK), EC 2.7.6.5
   ATP + GTP → AMP + Guanosine 3'-diphosphate 5'-triphosphate + H+  (cytosol)
   Genes: WP_088333395.1

104. Guanosine 3'-diphosphate 5'-triphosphate 3'-diphosphatase (GDPTPDP), EC 3.1.7.2
   Guanosine 3'-diphosphate 5'-triphosphate + H2O → GTP + Diphosphate  (cytosol)
   Genes: WP_088333395.1

105. Hydroxyethylthiazole kinase (HETZK), EC 2.7.1.50
   4-Methyl-5-(2-hydroxyethyl)-thiazole + ATP → 4-Methyl-5-(2-phosphoethyl)-thiazole + ADP + H+  (cytosol)

106. Hydroxymethylpyrimidine kinase (ATP) (HMPK1), EC 2.7.1.49
   4-Amino-5-hydroxymethyl-2-methylpyrimidine + ATP → 4-Amino-2-methyl-5-phosphomethylpyrimidine + ADP + H+  (cytosol)
   Genes: WP_088333815.1

107. Isochorismate synthase (ICHORS), EC 5.4.4.2
   Chorismate ⇌ Isochorismate  (cytosol)

108. Lipoyl(octanoyl) transferase (LIPOCT)
   H+ + Octanoyl-ACP (n-C8:0ACP) → Acyl carrier protein + Octanoate (protein bound)  (cytosol)
   Genes: WP_088335125.1

109. Lipoate synthase (LIPOS)
   [4Fe-4S] iron-sulfur cluster + 2 S-Adenosyl-L-methionine + H+ + Nicotinamide adenine dinucleotide + Octanoate (protein bound) → [2Fe-2S] iron-sulfur cluster + 2 5'-Deoxyadenosine + 2 Fe2+ + Lipoate (protein bound) + 2 L-Methionine + Nicotinamide adenine dinucleotide - reduced  (cytosol)
   Genes: WP_088332542.1

110. Biotin synthase (BTS5)
   [2Fe-2S] iron-sulfur cluster + S-Adenosyl-L-methionine + Dethiobiotin → [2Fe-1S] desulfurated iron-sulfur cluster + Biotin + 5'-Deoxyadenosine + H+ + L-Methionine  (cytosol)
   Genes: WP_088334335.1

111. SUF [2Fe-2S] regeneration (S2FE2SR)
   [2Fe-1S] desulfurated iron-sulfur cluster + ATP + H2O + SufBCD scaffold complex + SufSE with bound sulfur → ADP + 5 H+ + Phosphate + SufBCD with bound [2Fe-2S] cluster + SufSE sulfur acceptor complex  (cytosol)
   Genes: WP_088331745.1 and WP_088332787.1 and WP_088332791.1 and WP_088332793.1 and WP_088332795.1

112. SUF [2Fe-2S] Synthesis II (S2FE2SS2)
   ATP + Flavin adenine dinucleotide reduced + 2 Fe2+ + H2O + SufBCD with bound [2Fe-2S] cluster + 2 SufSE with bound sulfur → ADP + Flavin adenine dinucleotide oxidized + 7 H+ + Phosphate + SufBCD with two bound [2Fe-2S] clusters + 2 SufSE sulfur acceptor complex  (cytosol)

113. SUF [4Fe-4S] Reduction (S4FE4SR)
   Flavin adenine dinucleotide reduced + 2 H+ + SufBCD with two bound [2Fe-2S] clusters → Flavin adenine dinucleotide oxidized + SufBCD with bound [4Fe-4S] cluster  (cytosol)
   Genes: WP_088332791.1 and WP_088332793.1 and WP_088332795.1

114. SUF [4Fe-4S] Transfer (S4FE4ST)
   4 H+ + SufBCD with bound [4Fe-4S] cluster → [4Fe-4S] iron-sulfur cluster + SufBCD scaffold complex  (cytosol)
   Genes: WP_088332783.1 and WP_088332791.1 and WP_088332793.1 and WP_088332795.1

115. SUF Cysteine desulfuration (SCYSDS)
   L-Cysteine + SufSE sulfur acceptor complex → L-Alanine + SufSE with bound sulfur  (cytosol)
   Genes: (WP_088331745.1 and WP_088332787.1) or (WP_088331745.1 and WP_088335284.1)

116. SUF [2Fe-2S] Transfer (S2FE2ST)
   4 H+ + SufBCD with bound [2Fe-2S] cluster → [2Fe-2S] iron-sulfur cluster + SufBCD scaffold complex  (cytosol)
   Genes: WP_088332783.1 and WP_088332791.1 and WP_088332793.1 and WP_088332795.1

117. 3-methyl-2-oxobutanoate hydroxymethyltransferase (MOHMT), EC 2.1.2.11
   3-Methyl-2-oxobutanoate + H2O + 5,10-Methylenetetrahydrofolate → 2-Dehydropantoate + 5,6,7,8-Tetrahydrofolate  (cytosol)
   Genes: WP_088331687.1

118. 2-dehydropantoate 2-reductase (DPR), EC 1.1.1.169
   2-Dehydropantoate + H+ + Nicotinamide adenine dinucleotide phosphate - reduced → Nicotinamide adenine dinucleotide phosphate + (R)-Pantoate  (cytosol)

119. Pantothenate synthase (PANTS), EC 6.3.2.1
   Beta-Alanine + ATP + (R)-Pantoate → AMP + H+ + (R)-Pantothenate + Diphosphate  (cytosol)
   Genes: WP_088330833.1

120. Pantothenate kinase (PNTK), EC 2.7.1.33
   ATP + (R)-Pantothenate → D-4'-Phosphopantothenate + ADP + H+  (cytosol)
   Genes: WP_088333382.1

121. Phosphopantothenate-cysteine ligase (PPNCL2), EC 6.3.2.5
   D-4'-Phosphopantothenate + CTP + L-Cysteine → N-((R)-4-Phosphopantothenoyl)-L-cysteine + CMP + H+ + Diphosphate  (cytosol)
   Genes: WP_088332086.1

122. Phosphopantothenoylcysteine decarboxylase (PPCDC), EC 4.1.1.36
   N-((R)-4-Phosphopantothenoyl)-L-cysteine + H+ → CO2 + Pantetheine 4'-phosphate  (cytosol)
   Genes: WP_088332086.1

123. Pantetheine-phosphate adenylyltransferase (PTPATi), EC 2.7.7.3
   ATP + H+ + Pantetheine 4'-phosphate → Dephospho-CoA + Diphosphate  (cytosol)
   Genes: WP_088334266.1

124. Dephospho-CoA kinase (DPCOAK), EC 2.7.1.24
   ATP + Dephospho-CoA → ADP + Coenzyme A + H+  (cytosol)
   Genes: WP_088334345.1

125. NAD diphosphatase (NADDP), EC 3.6.1.9
   H2O + Nicotinamide adenine dinucleotide → AMP + 2 H+ + NMN  (cytosol)
   Genes: WP_088333202.1 or WP_088333746.1

126. Nicotinamide-nucleotide adenylyltransferase (NMNAT), EC 2.7.7.18
   ATP + H+ + NMN → Nicotinamide adenine dinucleotide + Diphosphate  (cytosol)
   Genes: WP_088331441.1

127. NAD kinase (NADK), EC 2.7.1.23
   ATP + Nicotinamide adenine dinucleotide → ADP + H+ + Nicotinamide adenine dinucleotide phosphate  (cytosol)
   Genes: WP_088331852.1

128. NAD nucleosidase (NADN), EC 3.5.1.-
   H2O + Nicotinamide adenine dinucleotide → ADPribose + H+ + Nicotinamide  (cytosol)

129. Nicotinamidase (NNAM), EC 3.5.1.19
   H2O + Nicotinamide → Nicotinate + Ammonium  (cytosol)
   Genes: WP_088334147.1 or WP_088334630.1

130. Nicotinic acid mononucleotide pyrophosphorylase (NAMNPP), EC 6.3.4.21
   ATP + H2O + Nicotinate + 5-Phospho-alpha-D-ribose 1-diphosphate → ADP + Nicotinate D-ribonucleotide + Phosphate + Diphosphate  (cytosol)
   Genes: WP_088334494.1

131. Ribosylnicotinamide kinase (RNMK), EC 2.7.1.22
   ATP + N Ribosylnicotinamide C11H15N2O5 → ADP + H+ + NMN  (cytosol)
   Genes: WP_088332941.1

132. O-succinylbenzoate-CoA synthase (SUCBZS), EC 4.2.1.113
   2-Succinyl-6-hydroxy-2,4-cyclohexadiene-1-carboxylate → H2O + O-Succinylbenzoate  (cytosol)

133. O-succinylbenzoate-CoA ligase (SUCBZL), EC 6.2.1.26
   ATP + Coenzyme A + O-Succinylbenzoate → AMP + Diphosphate + O-Succinylbenzoyl-CoA  (cytosol)
   Genes: WP_088334900.1

134. 1,4-dihydroxy-2-napthoyl-CoA synthase (DHNCOAS)
   H+ + O-Succinylbenzoyl-CoA → 1,4-dihydroxy-2-napthoyl-CoA + H2O  (cytosol)

135. 1,4-dihydroxy-2-napthoyl-CoA thioesterase (DHNCOAT)
   1,4-dihydroxy-2-napthoyl-CoA + H2O → Coenzyme A + 1,4-Dihydroxy-2-naphthoate + H+  (cytosol)
   Genes: WP_088334257.1

136. Tyrosine lyase (TYRL), EC 4.1.99.19
   S-Adenosyl-L-methionine + Nicotinamide adenine dinucleotide phosphate - reduced + L-Tyrosine → P-Cresol + 5'-Deoxyadenosine + Dehydroglycine + H+ + L-Methionine + Nicotinamide adenine dinucleotide phosphate  (cytosol)
   Genes: WP_088332209.1